A KEGG organism pathway
Organism: Pecten maximus (king scallop) (Eukaryotes > Animals > other Protostomes > Mollusks)
The steps and any description are KEGG's general ones. This genome's genes are matched to them by orthology.

[Genes]
* 117340086: LOW QUALITY PROTEIN: dynactin subunit 1-like [K04648]
* 117317706: actin, adductor muscle [K05692]
* 117325158: actin-3-like [K05692]
* 117325159: actin-2 isoform X1 [K05692]
* 117325161: actin-3-like [K05692]
* 117326092: actin, cytoplasmic 1-like [K05692]
* 117330285: actin, plasmodial isoform-like [K05692]
* 117338259: actin-3-like [K05692]
* 117338323: actin, cytoplasmic 2-like isoform X1 [K05692]
* 117338435: actin-85C-like [K05692]
* 117340296: actin, non-muscle 6.2-like [K05692]
* 117341010: actin, cytoplasmic-like [K05692]
* 117316865: tubulin alpha chain-like [K07374]
* 117321861: tubulin alpha chain, testis-specific [K07374]
* 117337766: tubulin alpha-1 chain [K07374]
* 117338048: tubulin alpha chain-like isoform X1 [K07374]
* 117339630: tubulin alpha-1 chain-like [K07374]
* 117339638: tubulin alpha-1A chain [K07374]
* 117343368: tubulin alpha-1A chain-like [K07374]
* 117343594: tubulin alpha-1A chain-like [K07374]
* 117343596: tubulin alpha-1A chain-like [K07374]
* 117326384: tubulin beta-4B chain-like [K07375]
* 117329667: tubulin beta chain-like [K07375]
* 117341967: tubulin beta chain-like [K07375]
* 117342554: tubulin beta-4B chain-like [K07375]
* 117342555: tubulin beta chain-like [K07375]
* 117342556: tubulin beta chain-like [K07375]
* 117342557: tubulin beta-4B chain isoform X1 [K07375]
* 117342558: tubulin beta chain-like [K07375]
* 117342560: tubulin beta chain-like [K07375]
* 117342561: tubulin beta chain-like [K07375]
* 117342562: tubulin beta-2 chain-like isoform X1 [K07375]
* 117342563: tubulin beta-4B chain [K07375]
* 117342564: tubulin beta chain-like isoform X1 [K07375]
* 117342565: tubulin beta chain-like [K07375]
* 117342569: tubulin beta chain [K07375]
* 117342713: tubulin beta-1 chain-like [K07375]
* 117332867: myosin heavy chain, non-muscle-like isoform X1 [K10352]
* 117340813: actin-like isoform X1 [K10355]
* 117321639: unconventional myosin-Ia-like isoform X1 [K10356]
* 117334978: unconventional myosin-Ie-like isoform X1 [K10356]
* 117343092: unconventional myosin-Id-like isoform X1 [K10356]
* 117315603: uncharacterized protein LOC117315603 isoform X1 [K10357]
* 117315604: LOW QUALITY PROTEIN: unconventional myosin-Va-like [K10357]
* 117328187: unconventional myosin-VI-like isoform X1 [K10358]
* 117334624: myosin IX [K10360]
* 117331724: unconventional myosin-XV-like isoform X1 [K10361]
* 117333246: myosin XVIII [K10362]
* 117331797: F-actin-capping protein subunit alpha-like [K10364]
* 117320425: F-actin-capping protein subunit beta [K10365]
* 117345192: F-actin-capping protein subunit beta-like [K10365]
* 117335148: tropomyosin isoform X1 [K10373]
* 117344324: tubulin gamma-1 chain isoform X1 [K10389]
* 117332728: LOW QUALITY PROTEIN: tubulin delta chain-like [K10390]
* 117316172: tubulin epsilon chain-like [K10391]
* 117314806: kinesin family member 1 [K10392]
* 117325049: kinesin-like protein KIF2A isoform X1 [K10393]
* 117334470: uncharacterized protein LOC117334470 [K10393]
* 117329207: kinesin family member 3A [K10394]
* 117329673: kinesin family member 4 [K10395]
* 117344130: LOW QUALITY PROTEIN: kinesin heavy chain-like [K10396; EC 5.6.1.3]
* 117339671: kinesin-like protein KIF11-A [K10398]
* 117336584: kinesin family member 18A [K10401]
* 117333563: kinesin family member 22 [K10403]
* 117324551: kinesin family member 26 [K10404]
* 117335697: carboxy-terminal kinesin 2-like [K10405; EC 5.6.1.4]
* 117337141: kinesin family member C2/C3 [K10406]
* 117319852: uncharacterized protein LOC117319852 [K10407]
* 117323800: kinesin light chain-like isoform X1 [K10407]
* 117334931: dynein axonemal intermediate chain 1 [K10409]
* 117316083: dynein axonemal light intermediate chain 1 [K10410]
* 117323835: dynein axonemal light chain 4 [K10412]
* 117323884: cytoplasmic dynein 1 heavy chain 1-like isoform X1 [K10413]
* 117329710: LOW QUALITY PROTEIN: cytoplasmic dynein 2 heavy chain 1-like [K10414]
* 117321640: LOW QUALITY PROTEIN: cytoplasmic dynein 1 intermediate chain 2-like [K10415]
* 117338388: cytoplasmic dynein 1 light intermediate chain 2-like isoform X1 [K10416]
* 117324375: cytoplasmic dynein 2 light intermediate chain 1-like isoform X1 [K10417]
* 117332522: dynein light chain 2, cytoplasmic-like [K10418]
* 117327664: dynein light chain Tctex-type 1/3 [K10420]
* 117344048: LOW QUALITY PROTEIN: dynactin subunit 2-A-like [K10424]
* 117334753: dynactin subunit 3-like isoform X1 [K10425]
* 117324066: dynactin subunit 4-like isoform X1 [K10426]
* 117328841: dynactin subunit 5-like [K10427]
* 117315123: dynactin subunit 6-like [K10428]
* 117338404: dynein axonemal intermediate chain 2 [K11143]
* 117326037: centromere-associated protein E-like [K11498]
* 117316668: troponin C, skeletal muscle [K12042]
* 117336508: troponin T, fast skeletal muscle [K12046]
* 117321601: myosin-2 essential light chain-like [K12751]
* 117316693: myosin regulatory light chain 12B-like [K12757]
* 117325460: myosin regulatory light chain 2, smooth muscle minor isoform [K12757]
* 117338783: myosin regulatory light chain A, smooth adductor muscle isoform X1 [K12757]
* 117325220: LOW QUALITY PROTEIN: protein Hook homolog 3-like [K16536]
* 117339101: alpha-centractin [K16575]
* 117333078: BICD family-like cargo adapter 1 isoform X1 [K16756]
* 117315507: kinesin-like protein KIF23 isoform X1 [K17387]
* 117342336: myosin XVI [K17481]
* 117328884: myosin heavy chain 6/7 [K17751]
* 117317035: kinesin family member 13 [K17914]
* 117344466: kinesin family member 14 [K17915]
* 117323272: kinesin family member 16B [K17916]
* 117327331: kinesin family member 25 [K18627]
* 117336203: kinesin family member 3B [K20196]
* 117336237: kinesin family member 17 [K20198]
* 117336288: kinesin family member 21 [K24185]
* 117335544: kinesin family member 27 [K24186]
* 117325913: dynein axonemal intermediate chain 3 [K24722]
* 117325141: dynein axonemal intermediate chain 4 [K24723]
* 117320221: kinesin-associated protein 3 [K25388]
* 117325518: dynein light chain Tctex-type 5 [K25421]
* 117338412: kinesin family member 19 [K26157]

The pathway described above: Motor proteins - Pecten maximus (king scallop)
KEGG pathway pmax04814
Class: Cellular Processes > Cell motility
